# Adherens junction - Sander lucioperca (pikeperch)
KEGG pathway sluc04520
Organism: Sander lucioperca (pikeperch) (Eukaryotes > Animals > Fishes > other Teleostei)
Projected from a reference pathway through KEGG orthologs, so not all of it need apply to this organism.
Class: Cellular Processes > Cellular community - eukaryotes

Cell-cell adherens junctions (AJs), the most common type of intercellular adhesions, are important for maintaining tissue architecture and cell polarity and can limit cell movement and proliferation. At AJs, E-cadherin serves as an essential cell adhesion molecules (CAMs). The cytoplasmic tail binds beta-catenin, which in turn binds alpha-catenin. Alpha-catenin is associated with F-actin bundles directly and indirectly. The integrity of the cadherin-catenin complex is negatively regulated by phosphorylation of beta-catenin by receptor tyrosine kinases (RTKs) and cytoplasmic tyrosine kinases (Fer, Fyn, Yes, and Src), which leads to dissociation of the cadherin-catenin complex. Integrity of this complex is positively regulated by beta -catenin phosphorylation by casein kinase II, and dephosphorylation by protein tyrosine phosphatases. Changes in the phosphorylation state of beta-catenin affect cell-cell adhesion, cell migration and the level of signaling beta-catenin. Wnt signaling acts as a positive regulator of beta-catenin by inhibiting beta-catenin degradation, which stabilizes beta-catenin, and causes its accumulation. Cadherin may acts as a negative regulator of signaling beta-catenin as it binds beta-catenin at the cell surface and thereby sequesters it from the nucleus. Nectins also function as CAMs at AJs, but are more highly concentrated at AJs than E-cadherin. Nectins transduce signals through Cdc42 and Rac, which reorganize the actin cytoskeleton, regulate the formation of AJs, and strengthen cell-cell adhesion.

## Interactions and regulation (reference wiring, genes placed by orthology)
- Key: -> activation, -| inhibition, => induced expression, =| repressed expression, --- binding, -+- dissociation, ..> indirect effect, -/- lost interaction, ... state change.
- nectin1a group (nectin1a, nectin1b, pvrl2l, nectin3b, nectin3a, nectin4a, nectin4b, si:ch211-214p13.3, si:ch73-22o12.1) --- nectin1a group
- nectin1a group -> pard3ab/116064851 [PARD3]
- nectin1a group ..> src/116051428 [SRC]
- src/116051428 [SRC] -> farp2 (phosphorylation)
- src/116051428 [SRC] ..> rac2 group (rac2, rac3b, 116059713 [RAC1], 116044236 [RAC1])
- farp2 -> cdc42l group (cdc42l, cdc42, 116043633 [CDC42], 116046410 [CDC42])
- cdc42l group -> waslb/wasla/si:dkey-197j19.6; wasb; iqgap1
- cdc42l group ..> rac2 group
- waslb/wasla/si:dkey-197j19.6 -> actb1/actb2
- actb1/actb2 --- actn4/actn1; 116052919 [VCL]/116061149 [VCL]; tjp1b/tjp1a; ctnna2/ctnna1
- actn4/actn1 --- lmo7a/116067754 [LMO7]; ssx2ipa/si:ch211-286b5.4/116055248 [SSX2IP]
- lmo7a/116067754 [LMO7] --- afdna/116057291 [AF6]
- afdna/116057291 [AF6] --- nectin1a group
- afdna/116057291 [AF6] -> actb1/actb2
- ssx2ipa/si:ch211-286b5.4/116055248 [SSX2IP] --- afdna/116057291 [AF6]
- ctnna2/ctnna1 --- actn4/actn1; 116052919 [VCL]/116061149 [VCL]; ctnnb1/116066918 [CTNNB1]
- 116052919 [VCL]/116061149 [VCL] --- 116039373 [SORBS1]
- 116039373 [SORBS1] --- afdna/116057291 [AF6]
- wasb -> actb1/actb2
- iqgap1 -> actb1/actb2
- rac2 group -> iqgap1; the complex of wasf2 group (wasf2, wasf1, wasf3b, wasf3a, 116049146 [WASF3], zgc:109889) + baiap2a/baiap2b/zgc:158689
- the complex of wasf2 group + baiap2a/baiap2b/zgc:158689 -> actb1/actb2
- ctnnd1/116052424 [CTNND1] -> cdc42 group (cdc42l, cdc42, rac2, rac3b, 116059713 [RAC1], 116044236 [RAC1], 116043633 [CDC42], 116046410 [CDC42])
- cdc42 group -| iqgap1
- acp1 -> ctnnb1/116066918 [CTNNB1] (dephosphorylation)
- 116057846 [PTPRM]/116045857 [PTPRM] -> ctnnb1/116066918 [CTNNB1]; ctnnd1/116052424 [CTNND1] (dephosphorylation)
- 116041154 [CDH1]/116047882 [CDH1]/116047883 [CDH1] --- 116041154 [CDH1]/116047882 [CDH1]/116047883 [CDH1]; ctnnb1/116066918 [CTNNB1]
- csnk2a2b group (csnk2a2b, csnk2a2a, csnk2a4, csnk2b, 116049363 [CSNK2A], 116049371 [CSNK2B]) -> ctnnb1/116066918 [CTNNB1] (phosphorylation)
- rhoaa group (rhoaa, rhoca, rhoab, 116041618 [RHOA], 116038421 [RHOA]) -> actb1/actb2
- 116051995 [PTPRB]/116061872 [PTPRB] -> ctnnb1/116066918 [CTNNB1] (dephosphorylation)
- ptprfa/116045884 [PTPRF] -> ctnnb1/116066918 [CTNNB1] (dephosphorylation)
- 116043599 [PTPN1] -> ctnnb1/116066918 [CTNNB1] (dephosphorylation)
- ptpn6 -> ctnnd1/116052424 [CTNND1] (dephosphorylation)
- ptprjb.1 -> ctnnd1/116052424 [CTNND1] (dephosphorylation)
- ctnnd1/116052424 [CTNND1] -| rhoaa group
- tcf7 group (tcf7, tcf7l1b, tcf7l2, lef1, 118493643 [TCF7], 116041786 [TCF7L1]) --- ctnnb1/116066918 [CTNNB1]
- igf1ra/116057296 [IGF1R] -| ctnnb1/116066918 [CTNNB1] (phosphorylation)
- ctnnb1/116066918 [CTNNB1] -> ctnnb1/116066918 [CTNNB1]
- 116041154 [CDH1]/116047882 [CDH1]/116047883 [CDH1] -+- 116041154 [CDH1]/116047882 [CDH1]/116047883 [CDH1]; ctnnb1/116066918 [CTNNB1]
- iqgap1 -| ctnnb1/116066918 [CTNNB1]
- src/116051428 [SRC] -| ctnnb1/116066918 [CTNNB1] (phosphorylation)
- yes1/116045280 [YES1] -| ctnnd1/116052424 [CTNND1] (phosphorylation)
- yes1/116045280 [YES1] -> fynb/fyna; 116037483 [FER] (phosphorylation)
- 116037483 [FER] -| ctnnb1/116066918 [CTNNB1]; ctnnd1/116052424 [CTNND1] (phosphorylation)
- fynb/fyna -| ctnnb1/116066918 [CTNNB1]; ctnnd1/116052424 [CTNND1] (phosphorylation)
- ctnna2/ctnna1 -+- ctnnb1/116066918 [CTNNB1]; actb1/actb2
- ctnna2/ctnna1 --- tjp1b/tjp1a; afdna/116057291 [AF6]
- actb1/actb2 --- afdna/116057291 [AF6]
- cdh5 --- cdh5
- cdh5 --- ctnnb1/116066918 [CTNNB1]
- ctnnb1/116066918 [CTNNB1] --- ccm2
- ccm2 --- pdcd10a/116057359 [PDCD10]; smurf1/116043036 [SMURF]/116065443 [SMURF]
- smurf1/116043036 [SMURF]/116065443 [SMURF] -| rhoaa group (ubiquitination)
- rhoaa group -> rock1/rock2a/116066412 [ROCK2]
- rock1/rock2a/116066412 [ROCK2] -> myl2b group (myl2b, myl2a, myl7, myl9b, myl12.1, myl12.2, mylpfb, mylpfa, 116041874 [MYL5]) (phosphorylation)
- met -| ctnnd1/116052424 [CTNND1]; ctnnb1/116066918 [CTNNB1] (phosphorylation)
- egfra/erbb2/116056499 [EGFR] -| ctnnd1/116052424 [CTNND1]; ctnnb1/116066918 [CTNNB1] (phosphorylation)
- egfra/erbb2/116056499 [EGFR] ..> mapk1/mapk3
- mapk1/mapk3 ..> snai2
- fgfr1a/116041780 [FGFR1]/116050702 [FGFR1] ..> snai1a/snai1b
- tgfbr2b group (tgfbr2b, tgfbr2l, tgfbr1b, 116047287 [TGFBR2]) ..> snai1a/snai1b; the complex of smad10a/smad4a/116056835 [SMAD4] + smad3a/smad3b
- heg1 --- krit1
- krit1 --- ccm2; rap1aa/116051393 [RAP1A]/116047935 [RAP1B]
- rap1aa/116051393 [RAP1A]/116047935 [RAP1B] --- the complex of rasip1 + radil/radil2a/116044127 [RADIL]
- arhgap29a/116045864 [ARHGAP29] --- rasip1
- arhgap29a/116045864 [ARHGAP29] -| rhoaa group
- rasip1 --- the complex of rasip1 + radil/radil2a/116044127 [RADIL]
- map3k7/116065811 [MAP3K7] -> nlk2/nlk1 (phosphorylation)

## Genes
- si:ch211-214p13.3 (116046963): nectin-3 isoform X2 [K06081]
- nectin1a (116065007): nectin cell adhesion molecule 1a isoform X1 [K06081]
- nectin1b (116041182): nectin cell adhesion molecule 1b isoform X1 [K06081]
- si:ch73-22o12.1 (116049756): nectin-2 isoform X1 [K06531]
- pvrl2l (116047077): PVR cell adhesion molecule related 2 like isoform X1 [K06531]
- nectin3b (116064820): nectin-3-like protein isoform X1 [K06592]
- nectin3a (116048458): nectin-3-like protein isoform X1 [K06592]
- nectin4a (116042355): nectin-4 [K06593]
- nectin4b (116048831): nectin-4 isoform X1 [K06593]
- pard3ab (116044926): par-3 family cell polarity regulator alpha, b isoform X2 [K04237]
- 116064851: partitioning defective 3 homolog isoform X1 [K04237]
- src (116043666): proto-oncogene tyrosine-protein kinase Src isoform X1 [K05704; EC 2.7.10.2]
- 116051428: proto-oncogene tyrosine-protein kinase Src-like isoform X1 [K05704; EC 2.7.10.2]
- farp2 (116063285): FERM, ARHGEF and pleckstrin domain-containing protein 2 isoform X1 [K06082]
- cdc42l (116049717): cell division cycle 42, like [K04393]
- 116043633: cell division control protein 42 homolog isoform X1 [K04393]
- 116046410: cell division control protein 42 homolog [K04393]
- cdc42 (116055515): cell division control protein 42 homolog isoform X1 [K04393]
- 116059713: ras-related C3 botulinum toxin substrate 1-like [K04392]
- 116044236: ras-related C3 botulinum toxin substrate 1 [K04392]
- rac2 (116042633): ras-related C3 botulinum toxin substrate 2 isoform X1 [K07860]
- rac3b (116067499): ras-related C3 botulinum toxin substrate 3b isoform X1 [K07861]
- si:dkey-197j19.6 (116041680): neural Wiskott-Aldrich syndrome protein [K23612]
- waslb (116060063): WASP like actin nucleation promoting factor b isoform X1 [K23612]
- wasla (116036271): WASP like actin nucleation promoting factor a isoform X2 [K23612]
- wasb (116043492): WASP actin nucleation promoting factor b isoform X1 [K05747]
- iqgap1 (116067267): ras GTPase-activating-like protein IQGAP1 [K16848]
- zgc:158689 (116049612): brain-specific angiogenesis inhibitor 1-associated protein 2 [K05627]
- baiap2a (116059618): brain-specific angiogenesis inhibitor 1-associated protein 2a isoform X2 [K05627]
- baiap2b (116061016): brain-specific angiogenesis inhibitor 1-associated protein 2 isoform X1 [K05627]
- wasf1 (116066137): wiskott-Aldrich syndrome protein family member 1 isoform X1 [K05753]
- wasf2 (116066890): wiskott-Aldrich syndrome protein family member 2 isoform X1 [K05748]
- 116049146: WAS protein family, member 3 [K06083]
- zgc:109889 (116053180): wiskott-Aldrich syndrome protein family member 3 isoform X1 [K06083]
- wasf3b (116037846): wiskott-Aldrich syndrome protein family member 3b [K06083]
- wasf3a (116064999): wiskott-Aldrich syndrome protein family member 3 [K06083]
- afdna (116066295): afadin isoform X10 [K05702]
- 116057291: afadin isoform X1 [K05702]
- lmo7a (116042500): LIM domain only protein 7 isoform X1 [K06084]
- 116067754: LIM domain only protein 7-like isoform X3 [K06084]
- si:ch211-286b5.4 (116042581): afadin- and alpha-actinin-binding protein B isoform X1 [K06085]
- ssx2ipa (116046213): synovial sarcoma, X breakpoint 2 interacting protein a [K06085]
- 116055248: afadin- and alpha-actinin-binding protein isoform X3 [K06085]
- 116039373: sorbin and SH3 domain-containing protein 1 isoform X1 [K06086]
- actn4 (116053189): alpha-actinin-4 isoform X3 [K05699]
- actn1 (116057405): alpha-actinin-1 isoform X1 [K05699]
- 116052919: vinculin-like isoform X1 [K05700]
- 116061149: vinculin isoform X1 [K05700]
- tjp1b (116038332): tight junction protein ZO-1 isoform X1 [K05701]
- tjp1a (116034026): tight junction protein ZO-1 isoform X13 [K05701]
- 116041154: cadherin-23-like [K05689]
- 116047882: B-cadherin-like isoform X1 [K05689]
- 116047883: B-cadherin-like [K05689]
- 116052424: catenin delta-1 isoform X3 [K05690]
- ctnnd1 (116039563): catenin delta-1 isoform X2 [K05690]
- 116066918: catenin beta 1 [K02105]
- ctnnb1 (116035276): catenin beta-1 isoform X1 [K02105]
- ctnna2 (116052230): catenin alpha-2 isoform X1 [K05691]
- ctnna1 (116064496): catenin alpha-1 [K05691]
- actb1 (116042675): actin, cytoplasmic 1 [K05692]
- actb2 (116065273): actin, cytoplasmic 2 [K05692]
- rhoaa (116058705): rho-related GTP-binding protein RhoA-A [K04513]
- rhoca (116051439): ras homolog family member Ca isoform X1 [K04513]
- 116041618: rho-related GTP-binding protein RhoA-B [K04513]
- 116038421: rho-related GTP-binding protein RhoA-D [K04513]
- rhoab (116040854): rho-related GTP-binding protein RhoA-B [K04513]
- acp1 (116066161): low molecular weight phosphotyrosine protein phosphatase isoform X1 [K14394; EC 3.1.3.2, 3.1.3.48]
- 116057846: receptor-type tyrosine-protein phosphatase mu-like isoform X1 [K05693; EC 3.1.3.48]
- 116045857: receptor-type tyrosine-protein phosphatase mu isoform X1 [K05693; EC 3.1.3.48]
- 116051995: receptor-type tyrosine-protein phosphatase beta isoform X1 [K05694; EC 3.1.3.48]
- 116061872: receptor-type tyrosine-protein phosphatase beta-like isoform X1 [K05694; EC 3.1.3.48]
- ptprfa (116058934): protein tyrosine phosphatase receptor type Fa isoform X1 [K05695; EC 3.1.3.48]
- 116045884: receptor-type tyrosine-protein phosphatase F isoform X3 [K05695; EC 3.1.3.48]
- 116043599: tyrosine-protein phosphatase non-receptor type 1 [K05696; EC 3.1.3.48]
- ptpn6 (116049713): tyrosine-protein phosphatase non-receptor type 6 isoform X1 [K05697; EC 3.1.3.48]
- ptprjb.1 (116038375): receptor-type tyrosine-protein phosphatase eta isoform X2 [K05698; EC 3.1.3.48]
- 116049363: casein kinase II subunit alpha-like [K03097; EC 2.7.11.1]
- csnk2a2b (116057803): casein kinase II subunit alpha' isoform X1 [K03097; EC 2.7.11.1]
- csnk2a2a (116067291): casein kinase 2, alpha prime polypeptide a [K03097; EC 2.7.11.1]
- csnk2a4 (116034502): casein kinase II subunit alpha isoform X1 [K03097; EC 2.7.11.1]
- 116049371: casein kinase II subunit beta [K03115]
- csnk2b (116047268): casein kinase II subunit beta [K03115]
- 118493643: transcription factor 7-like [K02620]
- tcf7 (116055911): transcription factor 7 isoform X1 [K02620]
- 116041786: transcription factor 7-like 1-B [K04490]
- tcf7l1b (116053887): transcription factor 7-like 1-B isoform X1 [K04490]
- tcf7l2 (116061043): transcription factor 7-like 2 isoform X2 [K04491]
- lef1 (116034295): lymphoid enhancer-binding factor 1 isoform X1 [K04492]
- igf1ra (116045678): insulin-like growth factor 1a receptor isoform X1 [K05087; EC 2.7.10.1]
- 116057296: insulin-like growth factor 1 receptor isoform X1 [K05087; EC 2.7.10.1]
- insra (116045912): insulin receptor a [K04527; EC 2.7.10.1]
- insrb (116055274): insulin receptor b [K04527; EC 2.7.10.1]
- met (116036253): hepatocyte growth factor receptor isoform X1 [K05099; EC 2.7.10.1]
- egfra (116046206): epidermal growth factor receptor [K04361; EC 2.7.10.1]
- 116056499: melanoma receptor tyrosine-protein kinase-like [K04361; EC 2.7.10.1]
- erbb2 (116061112): receptor tyrosine-protein kinase erbB-2 isoform X1 [K05083; EC 2.7.10.1]
- fgfr1a (116050569): fibroblast growth factor receptor 1-A isoform X1 [K04362; EC 2.7.10.1]
- 116041780: fibroblast growth factor receptor 1-A-like [K04362; EC 2.7.10.1]
- 116050702: fibroblast growth factor receptor 1-like [K04362; EC 2.7.10.1]
- 116037483: tyrosine-protein kinase Fer-like isoform X1 [K08889; EC 2.7.10.2]
- fynb (116040292): tyrosine-protein kinase fynb isoform X1 [K05703; EC 2.7.10.2]
- fyna (116057484): tyrosine-protein kinase fyna [K05703; EC 2.7.10.2]
- 116045280: tyrosine-protein kinase yes [K05705; EC 2.7.10.2]
- yes1 (116045945): tyrosine-protein kinase yes [K05705; EC 2.7.10.2]
- mapk1 (116054032): mitogen-activated protein kinase 1 [K04371; EC 2.7.11.24]
- mapk3 (116065226): mitogen-activated protein kinase 3 [K04371; EC 2.7.11.24]
- snai2 (116045995): zinc finger protein SNAI2 [K05706]
- snai1a (116035882): snail family zinc finger 1a [K05707]
- snai1b (116062219): snail family zinc finger 1b [K05707]
- tgfbr1b (116065006): TGF-beta receptor type-1b [K04674; EC 2.7.11.30]
- tgfbr2b (116066638): TGF-beta receptor type-2 [K04388; EC 2.7.11.30]
- tgfbr2l (116046615): TGF-beta receptor type-2 [K04388; EC 2.7.11.30]
- 116047287: TGF-beta receptor type-2 isoform X1 [K04388; EC 2.7.11.30]
- smad3a (116043529): mothers against decapentaplegic homolog 3a [K23605]
- smad3b (116038466): mothers against decapentaplegic homolog 3b isoform X1 [K23605]
- smad10a (116035687): mothers against decapentaplegic homolog 4 isoform X1 [K04501]
- 116056835: mothers against decapentaplegic homolog 4 [K04501]
- smad4a (116034988): mothers against decapentaplegic homolog 4a [K04501]
- crebbpb (116059312): CREB binding protein b isoform X1 [K04498; EC 2.3.1.48]
- ep300b (116065293): histone acetyltransferase p300 isoform X1 [K04498; EC 2.3.1.48]
- crebbpa (116042960): CREB-binding protein isoform X1 [K04498; EC 2.3.1.48]
- ep300a (116048733): histone acetyltransferase p300 isoform X9 [K04498; EC 2.3.1.48]
- map3k7 (116040316): mitogen-activated protein kinase kinase kinase 7 isoform X1 [K04427; EC 2.7.11.25]
- 116065811: mitogen-activated protein kinase kinase kinase 7-like [K04427; EC 2.7.11.25]
- nlk2 (116059058): serine/threonine-protein kinase NLK isoform X1 [K04468; EC 2.7.11.24]
- nlk1 (116060875): nemo-like kinase, type 1 [K04468; EC 2.7.11.24]
- cdh5 (116061709): cadherin-5 [K06533]
- heg1 (116037747): protein HEG [K24472]
- krit1 (116047365): krev interaction trapped protein 1 [K17705]
- ccm2 (116065967): cerebral cavernous malformations protein 2 homolog isoform X1 [K26416]
- pdcd10a (116043828): programmed cell death protein 10-A [K18269]
- 116057359: programmed cell death protein 10 [K18269]
- 116043036: E3 ubiquitin-protein ligase SMURF2-like [K04678; EC 2.3.2.26]
- smurf1 (116065242): E3 ubiquitin-protein ligase SMURF1 isoform X1 [K04678; EC 2.3.2.26]
- 116065443: E3 ubiquitin-protein ligase SMURF2 isoform X2 [K04678; EC 2.3.2.26]
- 116051393: ras-related protein Rap-1A [K04353]
- rap1aa (116043610): RAP1A, member of RAS oncogene family a [K04353]
- 116047935: ras-related protein Rap-1b [K07836]
- rasip1 (116049647): ras-interacting protein 1 isoform X1 [K26417]
- 116044127: ras-associating and dilute domain-containing protein-like isoform X1 [K26418]
- radil (116043017): ras-associating and dilute domain-containing protein isoform X1 [K26418]
- radil2a (116063868): RA_Radil_like and Myo5p-like_CBD_Rasip1 domain-containing protein isoform X1 [K26418]
- 116045864: rho GTPase-activating protein 29-like isoform X1 [K20644]
- arhgap29a (116055759): rho GTPase-activating protein 29 isoform X1 [K20644]
- rock1 (116046203): rho-associated protein kinase 1 isoform X1 [K04514; EC 2.7.11.39]
- 116066412: rho-associated protein kinase 2-like isoform X1 [K17388; EC 2.7.11.39]
- rock2a (116065683): rho-associated protein kinase 2 isoform X1 [K17388; EC 2.7.11.39]
- myl2b (116051677): myosin, light chain 2b, regulatory, cardiac, slow isoform X1 [K10351]
- myl2a (116034528): myosin regulatory light chain 2, ventricular/cardiac muscle isoform [K10351]
- 116041874: myosin regulatory light chain 5 [K12753]
- myl7 (116054285): myosin regulatory light chain 2, atrial isoform [K12754]
- myl9b (116034107): myosin regulatory light polypeptide 9b [K12755]
- myl12.1 (116045254): myosin, light chain 12, genome duplicate 1 [K12757]
- myl12.2 (116045953): myosin, light chain 12, genome duplicate 2 [K12757]
- mylpfb (116061413): myosin light chain, phosphorylatable, fast skeletal muscle b [K12758]
- mylpfa (116063865): myosin light chain, phosphorylatable, fast skeletal muscle a [K12758]

## Related pathways
- MAPK signaling pathway; Cytokine-cytokine receptor interaction; Wnt signaling pathway; TGF-beta signaling pathway; Tight junction; Regulation of actin cytoskeleton
